Peptidoglycan biosynthesis - Syntrophothermus lipocalidus
KEGG pathway slp00550
Organism: Syntrophothermus lipocalidus (Prokaryotes > Bacteria > Clostridia > Syntrophothermus)
The steps and any description are KEGG's general ones. This genome's genes are matched to them by orthology.
Class: Metabolism > Glycan biosynthesis and metabolism

Peptidoglycan is a macromolecule made of long aminosugar strands cross-linked by short peptides. It forms the cell wall in bacteria surrounding the cytoplasmic membrane. The glycan strands are typically comprised of repeating N-acetylglucosamine (GlcNAc) and N-acetylmuramic acid (MurNAc) disaccharides. Each MurNAc is linked to a peptide of three to five amino acid residues. Disaccharide subunits are first assembled on the cytoplasmic side of the bacterial membrane on a polyisoprenoid anchor (lipid I and II). Polymerization of disaccharide subunits by transglycosylases and cross-linking of glycan strands by transpeptidases occur on the other side of the membrane. Bacterial cell wall biosynthesis inhibitors form a major class of antibiotics.

Reactions
* UDP-N-acetyl-alpha-D-glucosamine => UDP-N-acetyl-3-(1-carboxyvinyl)-D-glucosamine. Phosphoenolpyruvate + UDP-N-acetyl-alpha-D-glucosamine <=> UDP-N-acetyl-3-(1-carboxyvinyl)-D-glucosamine + Orthophosphate (R00660, EC 2.5.1.7). Catalysed by UDP-N-acetylglucosamine 1-carboxyvinyltransferase: Slip_0797, Slip_2278, Slip_2329.
* UDP-N-acetyl-3-(1-carboxyvinyl)-D-glucosamine => UDP-N-acetylmuramate. UDP-N-acetylmuramate + NAD+ <=> UDP-N-acetyl-3-(1-carboxyvinyl)-D-glucosamine + NADH + H+ (R03191, EC 1.3.1.98). Catalysed by UDP-N-acetylmuramate dehydrogenase: Slip_1089.
* UDP-N-acetylmuramate => UDP-N-acetylmuramoyl-L-alanine. ATP + UDP-N-acetylmuramate + L-Alanine <=> ADP + Orthophosphate + UDP-N-acetylmuramoyl-L-alanine (R03193, EC 6.3.2.8). Catalysed by UDP-N-acetylmuramate--alanine ligase: Slip_0796.
* UDP-N-acetylmuramoyl-L-alanine => UDP-N-acetylmuramoyl-L-alanyl-D-glutamate. ATP + UDP-N-acetylmuramoyl-L-alanine + D-Glutamate <=> ADP + Orthophosphate + UDP-N-acetylmuramoyl-L-alanyl-D-glutamate (R02783, EC 6.3.2.9). Catalysed by UDP-N-acetylmuramoylalanine--D-glutamate ligase: Slip_0793.
* UDP-N-acetylmuramoyl-L-alanyl-gamma-D-glutamyl-L-lysine + D-Alanyl-D-alanine => UDPMurNAc(oyl-L-Ala-D-gamma-Glu-L-Lys-D-Ala-D-Ala). ATP + UDP-N-acetylmuramoyl-L-alanyl-gamma-D-glutamyl-L-lysine + D-Alanyl-D-alanine <=> ADP + Orthophosphate + UDPMurNAc(oyl-L-Ala-D-gamma-Glu-L-Lys-D-Ala-D-Ala) (R04573, EC 6.3.2.10). Catalysed by UDP-N-acetylmuramoyl-tripeptide--D-alanyl-D-alanine ligase: Slip_0791.
* UDPMurNAc(oyl-L-Ala-D-gamma-Glu-L-Lys-D-Ala-D-Ala) + di-trans,poly-cis-Undecaprenyl phosphate => MurAc(oyl-L-Ala-D-gamma-Glu-L-Lys-D-Ala-D-Ala)-diphospho-undecaprenol. UDPMurNAc(oyl-L-Ala-D-gamma-Glu-L-Lys-D-Ala-D-Ala) + di-trans,poly-cis-Undecaprenyl phosphate <=> UMP + MurAc(oyl-L-Ala-D-gamma-Glu-L-Lys-D-Ala-D-Ala)-diphospho-undecaprenol (R05629, EC 2.7.8.13). Catalysed by phospho-N-acetylmuramoyl-pentapeptide-transferase: Slip_0792.
* MurAc(oyl-L-Ala-D-gamma-Glu-L-Lys-D-Ala-D-Ala)-diphospho-undecaprenol => Undecaprenyl-diphospho-N-acetylmuramoyl-(N-acetylglucosamine)-L-alanyl-gamma-D-glutamyl-L-lysyl-D-alanyl-D-alanine. MurAc(oyl-L-Ala-D-gamma-Glu-L-Lys-D-Ala-D-Ala)-diphospho-undecaprenol + UDP-N-acetyl-alpha-D-glucosamine <=> Undecaprenyl-diphospho-N-acetylmuramoyl-(N-acetylglucosamine)-L-alanyl-gamma-D-glutamyl-L-lysyl-D-alanyl-D-alanine + UDP (R05662, EC 2.4.1.227). Catalysed by UDP-N-acetylglucosamine--N-acetylmuramyl-(pentapeptide) pyrophosphoryl-undecaprenol N-acetylglucosamine transferase: Slip_0795.
* UDP-N-acetylmuramoyl-L-alanyl-D-glutamate => UDP-N-acetylmuramoyl-L-alanyl-gamma-D-glutamyl-meso-2,6-diaminopimelate. ATP + UDP-N-acetylmuramoyl-L-alanyl-D-glutamate + meso-2,6-Diaminoheptanedioate <=> ADP + Orthophosphate + UDP-N-acetylmuramoyl-L-alanyl-gamma-D-glutamyl-meso-2,6-diaminopimelate (R02788, EC 6.3.2.13). Catalysed by UDP-N-acetylmuramoyl-L-alanyl-D-glutamate--2,6-diaminopimelate ligase: Slip_0790.
* UDP-N-acetylmuramoyl-L-alanyl-gamma-D-glutamyl-meso-2,6-diaminopimelate + D-Alanyl-D-alanine => UDP-N-acetylmuramoyl-L-alanyl-D-glutamyl-6-carboxy-L-lysyl-D-alanyl-D-alanine. ATP + UDP-N-acetylmuramoyl-L-alanyl-gamma-D-glutamyl-meso-2,6-diaminopimelate + D-Alanyl-D-alanine <=> ADP + Orthophosphate + UDP-N-acetylmuramoyl-L-alanyl-D-glutamyl-6-carboxy-L-lysyl-D-alanyl-D-alanine (R04617, EC 6.3.2.10). Catalysed by UDP-N-acetylmuramoyl-tripeptide--D-alanyl-D-alanine ligase: Slip_0791.
* UDP-N-acetylmuramoyl-L-alanyl-D-glutamyl-6-carboxy-L-lysyl-D-alanyl-D-alanine + di-trans,poly-cis-Undecaprenyl phosphate => Undecaprenyl-diphospho-N-acetylmuramoyl-L-alanyl-D-glutamyl-meso-2,6-diaminopimeloyl-D-alanyl-D-alanine. UDP-N-acetylmuramoyl-L-alanyl-D-glutamyl-6-carboxy-L-lysyl-D-alanyl-D-alanine + di-trans,poly-cis-Undecaprenyl phosphate <=> UMP + Undecaprenyl-diphospho-N-acetylmuramoyl-L-alanyl-D-glutamyl-meso-2,6-diaminopimeloyl-D-alanyl-D-alanine (R05630, EC 2.7.8.13). Catalysed by phospho-N-acetylmuramoyl-pentapeptide-transferase: Slip_0792.
* Undecaprenyl-diphospho-N-acetylmuramoyl-L-alanyl-D-glutamyl-meso-2,6-diaminopimeloyl-D-alanyl-D-alanine => Undecaprenyl-diphospho-N-acetylmuramoyl-(N-acetylglucosamine)-L-alanyl-D-glutamyl-meso-2,6-diaminopimeloyl-D-alanyl-D-alanine. Undecaprenyl-diphospho-N-acetylmuramoyl-L-alanyl-D-glutamyl-meso-2,6-diaminopimeloyl-D-alanyl-D-alanine + UDP-N-acetyl-alpha-D-glucosamine <=> Undecaprenyl-diphospho-N-acetylmuramoyl-(N-acetylglucosamine)-L-alanyl-D-glutamyl-meso-2,6-diaminopimeloyl-D-alanyl-D-alanine + UDP (R05032, EC 2.4.1.227). Catalysed by UDP-N-acetylglucosamine--N-acetylmuramyl-(pentapeptide) pyrophosphoryl-undecaprenol N-acetylglucosamine transferase: Slip_0795.
* UDP-N-acetyl-3-(1-carboxyvinyl)-D-glucosamine => UDP-N-acetylmuramate. UDP-N-acetylmuramate + NADP+ <=> UDP-N-acetyl-3-(1-carboxyvinyl)-D-glucosamine + NADPH + H+ (R03192, EC 1.3.1.98). Catalysed by UDP-N-acetylmuramate dehydrogenase: Slip_1089.
* D-Alanine <=> D-Alanyl-D-alanine. ATP + 2 D-Alanine <=> ADP + Orthophosphate + D-Alanyl-D-alanine (R01150, EC 6.3.2.4). Catalysed by D-alanine-D-alanine ligase: Slip_1170.
* trans,trans-Farnesyl diphosphate => di-trans,poly-cis-Undecaprenyl diphosphate. trans,trans-Farnesyl diphosphate + 8 Isopentenyl diphosphate <=> di-trans,poly-cis-Undecaprenyl diphosphate + 8 Diphosphate (R06447, EC 2.5.1.31). Catalysed by undecaprenyl diphosphate synthase: Slip_0990.
* di-trans,poly-cis-Undecaprenyl diphosphate => di-trans,poly-cis-Undecaprenyl phosphate. di-trans,poly-cis-Undecaprenyl diphosphate + H2O <=> di-trans,poly-cis-Undecaprenyl phosphate + Orthophosphate (R05627, EC 3.6.1.27). Catalysed by undecaprenyl-diphosphatase: Slip_1037.

Other genes on the map
* Slip_0721: penicillin-binding protein, 1A family [K05366; EC 2.4.99.28, 3.4.16.4]
* Slip_1100: penicillin-binding protein, 1A family [K05366; EC 2.4.99.28, 3.4.16.4]
* Slip_1372: penicillin-binding protein, 1A family [K21464; EC 2.4.99.28, 3.4.16.4]
* Slip_0794: cell division protein FtsW [K03588; EC 2.4.99.28]
* Slip_0697: rod shape-determining protein RodA [K05837; EC 2.4.99.28]
* Slip_0693: penicillin-binding protein 2 [K05515; EC 3.4.16.4]
* Slip_0789: stage V sporulation protein D [K08384]
* Slip_0524: Serine-type D-Ala-D-Ala carboxypeptidase [K07258; EC 3.4.16.4]
* Slip_1012: Serine-type D-Ala-D-Ala carboxypeptidase [K07258; EC 3.4.16.4]
* Slip_1396: Serine-type D-Ala-D-Ala carboxypeptidase [K07258; EC 3.4.16.4]
